# Pentose and glucuronate interconversions - Mycolicibacterium rufum
KEGG pathway mrf00040
Organism: Mycolicibacterium rufum (Prokaryotes > Bacteria > Actinomycetota > Mycolicibacterium)
Genes are placed on KEGG's reference pathway by orthology. The organism may not use every step.
Class: Metabolism > Carbohydrate metabolism

[Reactions]
UDP-glucose <=> UDP-glucuronate. UDP-glucose + H2O + 2 NAD+ <=> UDP-glucuronate + 2 NADH + 2 H+ (R00286, EC 1.1.1.22). Catalysed by UDPglucose 6-dehydrogenase: MJO55_02105, MJO55_13685.
Xylitol <=> D-Xylulose. Xylitol + NAD+ <=> D-Xylulose + NADH + H+ (R01896, EC 1.1.1.14). Catalysed by L-iditol 2-dehydrogenase: MJO55_26685, MJO55_26715, MJO55_25500.
D-Xylulose <=> D-Xylulose 5-phosphate. ATP + D-Xylulose <=> ADP + D-Xylulose 5-phosphate (R01639, EC 2.7.1.17). Catalysed by xylulokinase: MJO55_11845, MJO55_15460, xylB (MJO55_15470).
D-Glucose 1-phosphate => UDP-glucose. UTP + D-Glucose 1-phosphate <=> Diphosphate + UDP-glucose (R00289, EC 2.7.7.9). Catalysed by UTP--glucose-1-phosphate uridylyltransferase: MJO55_22035.
L-Xylulose <=> L-Xylulose 1-phosphate. ATP + L-Xylulose <=> ADP + L-Xylulose 1-phosphate (R01902, EC 2.7.1.5). Catalysed by rhamnulokinase: MJO55_21855.
L-Xylulose <=> L-Lyxose (R01906, EC 5.3.1.-). Catalysed by L-rhamnose isomerase / sugar isomerase: rhaI (MJO55_21865).
2,5-Dioxopentanoate => 2-Oxoglutarate. 2,5-Dioxopentanoate + NADP+ + H2O <=> 2-Oxoglutarate + NADPH + H+ (R00264, EC 1.2.1.26). Catalysed by 2,5-dioxopentanoate dehydrogenase: MJO55_04130.
2,5-Dioxopentanoate => 2-Oxoglutarate. 2,5-Dioxopentanoate + NAD+ + H2O <=> 2-Oxoglutarate + NADH + H+ (R11768, EC 1.2.1.-). Catalysed by alpha-ketoglutaric semialdehyde dehydrogenase: MJO55_08360.
D-Xylose <=> D-Xylulose (R01432, EC 5.3.1.5). Catalysed by xylose isomerase: xylA (MJO55_24105).
D-Ribulose 5-phosphate <=> D-Xylulose 5-phosphate (R01529, EC 5.1.3.1). Catalysed by ribulose-phosphate 3-epimerase: rpe (MJO55_12145).
D-Ribulose 1-phosphate <=> Glycerone phosphate + Glycolaldehyde (R12696, EC 4.1.2.17). Catalysed by L-fuculose-phosphate aldolase: MJO55_26710.
